# Protein biosynthesis > organelle machinery > plastidial ribosome > large ribosomal subunit proteome > component psPSRP6

Organism: Chenopodium quinoa
Source: MapMan bin assignment (PLAZA 5.0)

Genes assigned to this bin (2):
- LOC110688756 (50S ribosomal protein 6, chloroplastic-like)
- LOC110719967 (50S ribosomal protein 6, chloroplastic-like)

Identifier: 17.7.2.1.33
Parent bin: Protein biosynthesis > organelle machinery > plastidial ribosome > large ribosomal subunit proteome
